Mitophagy - animal - Dendroctonus ponderosae (mountain pine beetle)
KEGG pathway dpa04137
Organism: Dendroctonus ponderosae (mountain pine beetle) (Eukaryotes > Animals > Insects > Coleoptera)
The steps and any description are KEGG's general ones. This genome's genes are matched to them by orthology.
Class: Cellular Processes > Transport and catabolism

Mitochondria act as the energy powerhouse of the cell, and are essential for eukaryotic cells to grow and function normally. However, deleterious byproducts of oxidative phosphorylation process called reactive oxidative species (ROS) lead to mitochondrial dysfunction. If the damage is too excessive to be repaired, such mitochondria are selectively recognized and targeted for degradation by a specific mode of autophagy, termed mitophagy. The loss of the mitochondrial membrane potential can induce mitophagy, involving the kinase PINK1 and the E3 ligase Parkin. PINK1 serves as the sensor for the mitochondrial depolarization and recruits Parkin, followed by ubiquitin-dependent recruitment of mitophagy receptors. There are also several PINK1/Parkin-independent mitophagy pathways, in which a group of LIR-containing receptors are required in response to different stimuli. Mitophagy contributes to the maintenance of a healthy mitochondrial network and the prevention of programmed cell death.

Interactions and regulation (reference wiring, genes placed by orthology)
  Key: -> activation, -| inhibition, => induced expression, =| repressed expression, --- binding, -+- dissociation, ..> indirect effect, -/- lost interaction, ... state change.
  109545226 [SMURF] -> the complex of RpL40/RpS27A/Ubi-p63E + Marf group (Marf, Miro, Tom70, 109545637 [FKBP8]) (ubiquitination)
  109542796 [MARCH5] -> the complex of RpL40/RpS27A/Ubi-p63E + Marf group (ubiquitination)
  the complex of Pink1 + Tom40 + Tom70 + 109543325 [TOM20] + Tom7 -> 109533411 [SIAH1] group (109533411 [SIAH1], 109538715 [SIAH1], 109541115 [SIAH1], 109544670 [SIAH1], 109546340 [SIAH1]); 109533853 [ARIH1]/109541940 [ARIH1]; 109534837 [BECN]
  the complex of Pink1 + Tom40 + Tom70 + 109543325 [TOM20] + Tom7 -> park (phosphorylation)
  109533853 [ARIH1]/109541940 [ARIH1] -> the complex of RpL40/RpS27A/Ubi-p63E + Marf group (ubiquitination)
  109533411 [SIAH1] group -> the complex of RpL40/RpS27A/Ubi-p63E + Marf group (ubiquitination)
  park -> the complex of RpL40/RpS27A/Ubi-p63E + Marf group (ubiquitination)
  park -| Marf
  Marf --- Opa1
  HUWE1 -> the complex of RpL40/RpS27A/Ubi-p63E + Marf group (ubiquitination)
  Mul1 -> the complex of RpL40/RpS27A/Ubi-p63E + Marf group (ubiquitination)
  Usp30 -| Marf group
  Marf group --- 109541765 [NBR1]
  109541765 [NBR1] --- 109540010 [GABARAP]/109541262 [MAP1LC]
  CkIIalpha group (CkIIalpha, 109535896 [CSNK2A], 109539727 [CSNK2B], 125504402 [CSNK2B]) -| 109533295 [FUNDC1]/109533296 [FUNDC1] (phosphorylation)
  109533295 [FUNDC1]/109533296 [FUNDC1] --- 109540010 [GABARAP]/109541262 [MAP1LC]
  Src64B -| 109533295 [FUNDC1]/109533296 [FUNDC1] (phosphorylation)
  109544238 [PGAM5] -| 109533295 [FUNDC1]/109533296 [FUNDC1] (dephosphorylation)
  BNIP3 --- 109540010 [GABARAP]/109541262 [MAP1LC]
  Ras85D/Ras64B/109535138 [MRAS] -> sima (indirect effect)
  sima => BNIP3
  eIF2alpha -> 109541967 [ATF4]
  109541967 [ATF4] => park
  bsk/125503343 [JNK] -> Jra (phosphorylation)
  109545637 [FKBP8] --- 109540010 [GABARAP]/109541262 [MAP1LC]
  Mul1 --- 109540010 [GABARAP]/109541262 [MAP1LC]
  109543739 [SAM50] --- 109540010 [GABARAP]/109541262 [MAP1LC]
  109537681 [PHB2] --- 109540010 [GABARAP]/109541262 [MAP1LC]
  109532727 [MTX]/109543428 [MTX] --- 109540010 [GABARAP]/109541262 [MAP1LC]
  Rabex-5 -> Rab5
  the complex of Mon1 + Ccz1 -> Rab7
  park -> Mitf (indirect effect)
  Fis1 -> Tbc1d15-17
  Tbc1d15-17 -> Rab7

Genes
  Pink1 (109543781): serine/threonine-protein kinase Pink1, mitochondrial [K05688; EC 2.7.11.1]
  Tom7 (109534036): mitochondrial import receptor subunit TOM7 homolog [K17771]
  Tom40 (109534384): mitochondrial import receptor subunit TOM40 homolog 1 [K11518]
  109543325: mitochondrial import receptor subunit TOM20 homolog [K17770]
  Tom70 (109544398): mitochondrial import receptor subunit TOM70 [K17768]
  park (109546411): E3 ubiquitin-protein ligase parkin [K04556; EC 2.3.2.31]
  109542796: E3 ubiquitin-protein ligase MARCHF5 [K10660; EC 2.3.2.27]
  109545226: E3 ubiquitin-protein ligase SMURF2 isoform X1 [K04678; EC 2.3.2.26]
  Mul1 (109542072): mitochondrial E3 ubiquitin protein ligase 1 [K15688; EC 2.3.2.27]
  HUWE1 (109533796): E3 ubiquitin-protein ligase HUWE1 isoform X1 [K10592; EC 2.3.2.26]
  109533411: uncharacterized protein LOC109533411 [K04506; EC 2.3.2.27]
  109538715: E3 ubiquitin-protein ligase SINAT2 [K04506; EC 2.3.2.27]
  109541115: E3 ubiquitin-protein ligase sina [K04506; EC 2.3.2.27]
  109544670: E3 ubiquitin-protein ligase SIAH1 [K04506; EC 2.3.2.27]
  109546340: uncharacterized protein LOC109546340 isoform X1 [K04506; EC 2.3.2.27]
  109533853: E3 ubiquitin-protein ligase ariadne-1 [K11968; EC 2.3.2.31]
  109541940: E3 ubiquitin-protein ligase arih1l-like [K11968; EC 2.3.2.31]
  Marf (109540118): transmembrane GTPase Marf isoform X1 [K06030; EC 3.6.5.-]
  Miro (109542042): mitochondrial Rho GTPase isoform X1 [K07870; EC 3.6.5.-]
  RpL40 (109534584): ubiquitin-60S ribosomal protein L40 [K02927]
  RpS27A (109541449): ubiquitin-40S ribosomal protein S27a [K02977]
  Ubi-p63E (109534144): polyubiquitin-C isoform X2 [K08770]
  109541765: uncharacterized protein LOC109541765 isoform X1 [K17987]
  109540487: serine/threonine-protein kinase TBK1 [K05410; EC 2.7.11.10]
  IKKepsilon (109544994): serine/threonine-protein kinase TBK1 isoform X1 [K05410; EC 2.7.11.10]
  109540010: gamma-aminobutyric acid receptor-associated protein [K08341]
  109541262: microtubule-associated proteins 1A/1B light chain 3A [K10435]
  109534837: beclin-1-like protein [K08334]
  Usp30 (109538946): ubiquitin carboxyl-terminal hydrolase 30 homolog [K11851; EC 3.4.19.12]
  109544238: serine/threonine-protein phosphatase Pgam5, mitochondrial isoform X1 [K15637; EC 3.1.3.16]
  109535896: casein kinase II subunit alpha isoform X1 [K03097; EC 2.7.11.1]
  CkIIalpha (109540927): casein kinase II subunit alpha isoform X1 [K03097; EC 2.7.11.1]
  109539727: casein kinase II subunit beta isoform X1 [K03115]
  125504402: casein kinase II subunit beta isoform X1 [K03115]
  Src64B (109541750): tyrosine-protein kinase Src64B [K05704; EC 2.7.10.2]
  109533295: FUN14 domain-containing protein 2 [K17986]
  109533296: FUN14 domain-containing protein 1B [K17986]
  BNIP3 (109541093): BCL2/adenovirus E1B 19 kDa protein-interacting protein 3 isoform X1 [K15464]
  109545637: peptidyl-prolyl cis-trans isomerase FKBP8 [K09574; EC 5.2.1.8]
  109543739: sorting and assembly machinery component 50 homolog [K07277]
  109537681: prohibitin-2 [K17081]
  109532727: metaxin-2 [K17776]
  109543428: metaxin-1 [K17776]
  eIF2alpha (109542707): eukaryotic translation initiation factor 2 subunit 1 [K03237]
  109541967: activating transcription factor of chaperone isoform X1 [K04374]
  bsk (109542184): stress-activated protein kinase JNK isoform X1 [K04440; EC 2.7.11.24]
  125503343: stress-activated protein kinase JNK-like [K04440; EC 2.7.11.24]
  Jra (109542182): transcription factor JunD [K04448]
  Ras85D (109539276): ras-like protein 1 [K07827]
  109535138: ras-related protein M-Ras [K07831]
  Ras64B (109532747): ras-like protein 2 [K07830]
  sima (109536300): hypoxia-inducible factor 1-alpha isoform X1 [K08268]
  foxo (109540202): forkhead box protein O isoform X1 [K09408]
  Mitf (109540873): transcription factor EC [K09455]
  Rabex-5 (109533692): rab5 GDP/GTP exchange factor isoform X1 [K20131]
  Rab5 (109538641): ras-related protein Rab-5B [K07888]
  Mon1 (109542333): vacuolar fusion protein MON1 homolog [K20195]
  Ccz1 (109542975): vacuolar fusion protein CCZ1 homolog [K27045]
  Rab7 (109540004): ras-related protein rab7 [K07897; EC 3.6.5.2]
  Tbc1d15-17 (109533516): TBC1 domain family member 15 isoform X1 [K20168]
  Fis1 (109540342): mitochondrial fission 1 protein [K17969]
  Atg9 (109540380): autophagy-related protein 9A isoform X1 [K17907]
  Opa1 (109542543): dynamin-like 120 kDa protein, mitochondrial isoform X1 [K17079; EC 3.6.5.5]
  TER94 (109540601): transitional endoplasmic reticulum ATPase TER94 [K13525]
